Organism: Cotesia congregata. Proteins placed by automatic annotation (unreviewed entries).

Sub-pathway: L-glutamate from 2-oxoglutarate and L-glutamine (NAD(+) route)
Step 1 of 1: glutamate synthase (NADH) (EC 1.4.1.14). Genes: HICCMSTLAB_LOCUS7439 (A0A8J2MJ55)
  2 L-glutamate + NAD(+) = L-glutamine + 2-oxoglutarate + NADH + H(+) [RHEA:13753]

Pathway: L-glutamate biosynthesis via GLT pathway (amino-acid biosynthesis) in Cotesia congregata.
